Organism: Nocardia brasiliensis ATCC 700358 HUJEG-1, genome GCF_000250675.2 (Actinomycetota); 8 of 12 orthologous groups of one pathway present.

- AtpA, FoF1-type ATP synthase, alpha subunit (COG0056; EC 7.1.2.2): O3I_RS06345 (WP_014982070.1, 545 aa)
  ATP + H2O + 4 H(+)(in) = ADP + phosphate + 5 H(+)(out)
- AtpD, FoF1-type ATP synthase, beta subunit (COG0055; EC 7.1.2.2): O3I_RS06355 (WP_014982072.1, 482 aa)
  ATP + H2O + 4 H(+)(in) = ADP + phosphate + 5 H(+)(out)
- AtpG, FoF1-type ATP synthase, gamma subunit (COG0224; EC 7.1.2.2): O3I_RS06350 (WP_014982071.1, 323 aa)
  ATP + H2O + 4 H(+)(in) = ADP + phosphate + 5 H(+)(out)
- AtpH, FoF1-type ATP synthase, delta subunit (COG0712; EC 7.1.2.2): O3I_RS06340 (WP_014982069.1, 270 aa)
  ATP + H2O + 4 H(+)(in) = ADP + phosphate + 5 H(+)(out)
- AtpC, FoF1-type ATP synthase, epsilon subunit (COG0355; EC 7.1.2.2): O3I_RS06360 (WP_014982073.1, 125 aa), O3I_RS42655 (WP_014983918.1, 145 aa)
  ATP + H2O + 4 H(+)(in) = ADP + phosphate + 5 H(+)(out)
- AtpB, FoF1-type ATP synthase, membrane subunit a (COG0356; EC 7.1.2.2): O3I_RS06325 (WP_171904504.1, 282 aa), O3I_RS33050 (WP_228832467.1, 224 aa), O3I_RS33710 (WP_014987511.1, 239 aa)
  ATP + H2O + 4 H(+)(in) = ADP + phosphate + 5 H(+)(out)
- AtpF, FoF1-type ATP synthase, membrane subunit b or b' (COG0711; EC 7.1.2.2): O3I_RS06335 (WP_029903023.1, 187 aa), O3I_RS33060 (WP_036558836.1, 169 aa), O3I_RS33065 (WP_014987381.1, 192 aa), O3I_RS33695 (WP_014987508.1, 165 aa), O3I_RS33700 (WP_014987509.1, 156 aa)
  ATP + H2O + 4 H(+)(in) = ADP + phosphate + 5 H(+)(out)
- AtpE, FoF1-type ATP synthase, membrane subunit c/Archaeal/vacuolar-type H+-ATPase, subunit K (COG0636; EC 7.1.2.2): O3I_RS06330 (WP_014982067.1, 82 aa), O3I_RS33055 (WP_014987379.1, 85 aa), O3I_RS33705 (WP_014987510.1, 86 aa)
  ATP + H2O + 4 H(+)(in) = ADP + phosphate + 5 H(+)(out)
Not found in this genome: AtpI (COG3312), AtpZ (COG5336), Atp1 (COG5756), AtpR (COG5757)

Pathway or system: FoF1-type ATP synthase.
